Organism: Streptomyces arboris. Proteins placed by automatic annotation (unreviewed entries).

Member: apolipoprotein N-acyltransferase (EC 2.3.1.269). Genes: lnt (F5983_06175, A0A5N5ERC4), lnt (F5983_03635, A0A5N5EW08)
  N-terminal S-1,2-diacyl-sn-glyceryl-L-cysteinyl-[lipoprotein] + a glycerophospholipid = N-acyl-S-1,2-diacyl-sn-glyceryl-L-cysteinyl-[lipoprotein] + a 2-acyl-sn-glycero-3-phospholipid + H(+) [RHEA:48228]

Pathway: lipoprotein biosynthesis (N-acyl transfer) (protein modification) in Streptomyces arboris.
